# Mycolic acid biosynthesis - Tenacibaculum jejuense
KEGG pathway tje00074
Organism: Tenacibaculum jejuense (Prokaryotes > Bacteria > Bacteroidota > Tenacibaculum)
Projected from a reference pathway through KEGG orthologs, so not all of it need apply to this organism.
Class: Metabolism > Lipid metabolism

Mycolic acids are alpha-alkyl, beta-hydroxy long-chain fatty acids, which are essential components of the cell walls of mycobacteria and related bacteria such as Nocardia and Rhodococcus. The structures of mycolic acids are composed of a meromycolic chain and an alpha-branch. Functional groups and carbon chain lengths vary depending on the genus, species and strain levels of bacteria. Corynebacteria also synthesize mycolic acids, called corynomycolic acids, which are shorter and less modified than mycobacterial mycolic acids. In mycobacteria, the biosynthetic pathway starts with de novo synthesis and elongation of fatty acids by FAS I and FAS II, respectively. FAS II products undergo further elongation, desaturation and modification to produce meromycolic acids, while carboxylation of very-long-chain acyl-CoA further elongated by FAS I yields carboxyacyl-CoA (alpha-branch). Mycolic beta-ketoester formed by condensation of the activated meromycolic chain and the carboxylated acyl chain, upon reduction, leads to the mature mycolate, TMM (trehalose monomycolate). Mycolyltransferase (Ag85) then catalyzes the transfer of a mycolate from TMM to the cell wall arabinogalactan and to other TMMs to form mAGP and TDM (trehalose dimycolate), respectively.

## Reactions
* Malonyl-CoA + Acyl-carrier protein => Malonyl-[acyl-carrier protein]. Malonyl-CoA + Acyl-carrier protein <=> CoA + Malonyl-[acyl-carrier protein] (R01626, EC 2.3.1.39). Catalysed by [acyl-carrier-protein] S-malonyltransferase: fabD (TJEJU_0889).

## Other genes on the map
* TJEJU_0280: conserved protein of unknown function [K02078]
* acpP (TJEJU_3860): acyl carrier protein (ACP) [K02078]
* TJEJU_3958: putative acyl-ACP desaturase [K03921; EC 1.14.19.2, 1.14.19.11, 1.14.19.26]
